One subsystem of AGORA2 Paeniclostridium sordellii JGS444, a genome-scale metabolic model of Paeniclostridium sordellii JGS444, version 2.01: 5 reactions and 3 genes.
Reactions are grouped by the subsystem they have in other AGORA2 strains.

1. Erythrose 4-phosphate dehydrogenase, EC 1.2.1.72
   D-Erythrose 4-phosphate + H2O + NAD+ ⇌ 4-Phospho-D-erythronate + 2 H+ + NADH  (cytoplasm)
   Genes: Paeniclostridium_sordellii_JGS444__.RAST.CDS.866 or Paeniclostridium_sordellii_JGS444__.RAST.CDS.2758
   MetaNetX MNXR1822

2. Pyridoxine biosynthesis glutamine amidotransferase, EC 2.4.2.-
   Glyceraldehyde 3-phosphate + L-glutamine + D-ribulose 5-phosphate(2-) → L-glutamate + 3 H2O + H+ + phosphate + Pyridoxal 5-phosphate  (cytoplasm)
   MetaNetX MNXR79873

3. Pyridoxamine Kinase, EC 2.7.1.35
   ATP + Pyridoxamine → ADP + H+ + Pyridoxamine 5-phosphate  (cytoplasm)
   Genes: Paeniclostridium_sordellii_JGS444__.RAST.CDS.914
   Rhea 25107; KEGG R02493; MetaNetX MNXR103357

4. Pyridoxal Kinase, EC 2.7.1.35
   ATP + Pyridoxal → ADP + H+ + Pyridoxal 5-phosphate  (cytoplasm)
   Genes: Paeniclostridium_sordellii_JGS444__.RAST.CDS.914
   Rhea 10227; KEGG R00174; MetaNetX MNXR103361

5. Pyridoxine Kinase, EC 2.7.1.35
   ATP + Pyridoxine → ADP + H+ + Pyridoxine 5-phosphate  (cytoplasm)
   Genes: Paeniclostridium_sordellii_JGS444__.RAST.CDS.914
   Rhea 25111; KEGG R01909; MetaNetX MNXR103362

Genes: Paeniclostridium_sordellii_JGS444__.RAST.CDS.866, Paeniclostridium_sordellii_JGS444__.RAST.CDS.2758, Paeniclostridium_sordellii_JGS444__.RAST.CDS.914

Subsystem: Vitamin B6 metabolism